Organism: Arenibacter algicola SMS7, genome GCF_002234495.1 (Bacteroidota); 8 of 12 orthologous groups of one pathway present.

- AtpA, FoF1-type ATP synthase, alpha subunit (COG0056; EC 7.1.2.2): AREALGSMS7_RS07080 (WP_031446176.1, 524 aa)
  ATP + H2O + 4 H(+)(in) = ADP + phosphate + 5 H(+)(out)
- AtpD, FoF1-type ATP synthase, beta subunit (COG0055; EC 7.1.2.2): AREALGSMS7_RS04730 (WP_031445674.1, 502 aa)
  ATP + H2O + 4 H(+)(in) = ADP + phosphate + 5 H(+)(out)
- AtpG, FoF1-type ATP synthase, gamma subunit (COG0224; EC 7.1.2.2): AREALGSMS7_RS07085 (WP_031446177.1, 286 aa)
  ATP + H2O + 4 H(+)(in) = ADP + phosphate + 5 H(+)(out)
- AtpH, FoF1-type ATP synthase, delta subunit (COG0712; EC 7.1.2.2): AREALGSMS7_RS07075 (WP_093977805.1, 179 aa)
  ATP + H2O + 4 H(+)(in) = ADP + phosphate + 5 H(+)(out)
- AtpC, FoF1-type ATP synthase, epsilon subunit (COG0355; EC 7.1.2.2): AREALGSMS7_RS04725 (WP_093977443.1, 92 aa)
  ATP + H2O + 4 H(+)(in) = ADP + phosphate + 5 H(+)(out)
- AtpB, FoF1-type ATP synthase, membrane subunit a (COG0356; EC 7.1.2.2): AREALGSMS7_RS07060 (WP_031446172.1, 358 aa)
  ATP + H2O + 4 H(+)(in) = ADP + phosphate + 5 H(+)(out)
- AtpF, FoF1-type ATP synthase, membrane subunit b or b' (COG0711; EC 7.1.2.2): AREALGSMS7_RS07070 (WP_093977804.1, 166 aa)
  ATP + H2O + 4 H(+)(in) = ADP + phosphate + 5 H(+)(out)
- AtpE, FoF1-type ATP synthase, membrane subunit c/Archaeal/vacuolar-type H+-ATPase, subunit K (COG0636; EC 7.1.2.2): AREALGSMS7_RS07065 (WP_031446173.1, 63 aa)
  ATP + H2O + 4 H(+)(in) = ADP + phosphate + 5 H(+)(out)
Not found in this genome: AtpI (COG3312), AtpZ (COG5336), Atp1 (COG5756), AtpR (COG5757)

Pathway or system: FoF1-type ATP synthase.
